MapMan bin: Nucleotide metabolism > purines > phosphotransfers
Species: Solanum tuberosum
Database: MapMan bin assignment (PLAZA 5.0)
Identifier: 6.1.4
Parent bin: Nucleotide metabolism > purines
Child terms with annotated genes: Nucleotide metabolism > purines > phosphotransfers > adenylate kinase (7); Nucleotide metabolism > purines > phosphotransfers > guanylate kinase (3)

Nucleotide metabolism > purines > phosphotransfers > adenylate kinase (7):
LOC102582917, PGSC0003DMG400027906, LOC102604857, PGSC0003DMG400026110, LOC102587831, PGSC0003DMG400013379, LOC102581819

Nucleotide metabolism > purines > phosphotransfers > guanylate kinase (3):
- LOC102585496 (guanylate kinase 2-like)
- PGSC0003DMG400035738
- LOC102599782 (guanylate kinase 2-like)
